Organism: Yoonia tamlensis. Proteins placed by automatic annotation (unreviewed entries).

Other members. Genes: SAMN04488005_0583 (A0A1I6FVN8)

Pathway: nitrate reduction (assimilation) (nitrogen metabolism) in Yoonia tamlensis.
